One subsystem of AGORA2 Cellulosimicrobium cellulans J36, a genome-scale metabolic model of Cellulosimicrobium cellulans J36, version 2.01: 9 reactions and 5 genes.

1. DUTP Diphosphatase, EC 3.6.1.-, 3.6.1.23, 3.6.1.9
   dUTP + H2O -> dUMP + H+ + Diphosphate  (cytosol)
   Genes: g.216424.CDS.581
   Rhea 10251; KEGG R02100; MetaNetX MNXR97822

2. 5-Nucleotidase (dUMP), EC 3.1.3.5, 3.1.3.89
   dUMP + H2O -> Deoxyuridine + phosphate  (cytosol)
   Genes: g.216424.CDS.89 or g.216424.CDS.965
   Rhea 29358; KEGG R02102; MetaNetX MNXR102028

3. 5-Nucleotidase (UMP), EC 3.1.3.5
   H2O + UMP -> phosphate + Uridine  (cytosol)
   Genes: g.216424.CDS.965 or g.216424.CDS.89
   Rhea 29362; KEGG R00963; MetaNetX MNXR102032

4. 5-Nucleotidase (dCMP), EC 3.1.3.5, 3.1.3.89
   dCMP + H2O -> Deoxycytidine + phosphate  (cytosol)
   Genes: g.216424.CDS.89 or g.216424.CDS.965
   Rhea 29366; KEGG R01664; MetaNetX MNXR102033

5. Deoxycytidine Deaminase, EC 3.5.4.5
   Deoxycytidine + H2O + H+ -> Deoxyuridine + Ammonium  (cytosol)
   Genes: g.216424.CDS.1321
   Rhea 13436; KEGG R02485; MetaNetX MNXR97207

6. 5-Nucleotidase (CMP), EC 3.1.3.5, 3.1.3.91
   CMP + H2O -> Cytidine + phosphate  (cytosol)
   Genes: g.216424.CDS.965 or g.216424.CDS.89
   Rhea 29370; KEGG R00511; MetaNetX MNXR102034

7. Cytidine Deaminase, EC 3.5.4.5
   Cytidine + H2O + H+ -> Ammonium + Uridine  (cytosol)
   Genes: g.216424.CDS.1321
   Rhea 16072; KEGG R01878; MetaNetX MNXR97039

8. 5-Nucleotidase (dTMP), EC 3.1.3.35, 3.1.3.5, 3.1.3.89
   dTMP + H2O -> phosphate + Thymidine  (cytosol)
   Genes: g.216424.CDS.965 or g.216424.CDS.89
   Rhea 11083; KEGG R01569; MetaNetX MNXR102035

9. Thymidine Phosphorylase, EC 2.4.2.2, 2.4.2.4
   phosphate + Thymidine <-> 2-Deoxy-D-ribose 1-phosphate + Thymine  (cytosol)
   Genes: g.216424.CDS.2702
   KEGG R01570; MetaNetX MNXR104887

Subsystem: Pyrimidine catabolism